AGORA2 Fusicatenibacter saccharivorans ERR1022307: Alanine and aspartate metabolism
Organism: Fusicatenibacter saccharivorans ERR1022307
7 reactions and 7 genes.

1. Alanine Racemase, EC 5.1.1.1
   L-alanine <=> D-alanine  (cytosol)
   Genes: ERR1022307.contigs.RAST.CDS.3027

2. D-alanine--D-alanine ligase (EC 6.3.2.4)
   2 D-alanine + ATP => ADP + D-Alanyl-D-alanine + H+ + phosphate  (cytosol)

3. Argininosuccinate Synthase, EC 6.3.4.5
   L-aspartate + ATP + L-citrulline => AMP + N(omega)-(L-Arginino)succinate + H+ + Diphosphate  (cytosol)
   Genes: ERR1022307.contigs.RAST.CDS.3416

4. Argininosuccinate Lyase, EC 4.3.2.1
   N(omega)-(L-Arginino)succinate <=> L-arginine + Fumarate  (cytosol)
   Genes: ERR1022307.contigs.RAST.CDS.367

5. asparagine synthetase, EC 6.3.1.1
   L-aspartate + ATP + Ammonium => AMP + L-asparagine + H+ + Diphosphate  (cytosol)
   Genes: ERR1022307.contigs.RAST.CDS.1738

6. L-aspartase, EC 4.3.1.1
   L-aspartate => Fumarate + Ammonium  (cytosol)
   Genes: ERR1022307.contigs.RAST.CDS.2883

7. Aspartate Transaminase, EC 2.6.1.1
   2-Oxoglutarate + L-aspartate <=> L-glutamate + Oxaloacetate  (cytosol)
   Genes: ERR1022307.contigs.RAST.CDS.2045 or ERR1022307.contigs.RAST.CDS.1492

Genes: ERR1022307.contigs.RAST.CDS.3027, ERR1022307.contigs.RAST.CDS.367, ERR1022307.contigs.RAST.CDS.3416, ERR1022307.contigs.RAST.CDS.1738, ERR1022307.contigs.RAST.CDS.2883, ERR1022307.contigs.RAST.CDS.2045, ERR1022307.contigs.RAST.CDS.1492